Alanine, aspartate and glutamate metabolism - Tepidiforma flava
KEGG pathway tfla00250
Organism: Tepidiforma flava (Prokaryotes > Bacteria > Chloroflexota > Tepidiforma)
Derived from the reference map by orthology, which does not show that the pathway is active here.
Class: Metabolism > Amino acid metabolism

Reactions
- L-Glutamate <=> Ammonia + 2-Oxoglutarate. L-Glutamate + NAD+ + H2O <=> 2-Oxoglutarate + Ammonia + NADH + H+ (R00243, EC 1.4.1.3). Catalysed by glutamate dehydrogenase (NAD(P)+): O0235_03655.
- L-Glutamate <=> Ammonia + 2-Oxoglutarate. L-Glutamate + NADP+ + H2O <=> 2-Oxoglutarate + Ammonia + NADPH + H+ (R00248, EC 1.4.1.13, 1.4.1.3). Catalysed by glutamate dehydrogenase (NAD(P)+): O0235_03655; glutamate synthase (NADPH) small chain: gltA (O0235_11400), O0235_14165.
- L-Glutamine + 2-Oxoglutarate => L-Glutamate. 2 L-Glutamate + NADP+ <=> L-Glutamine + 2-Oxoglutarate + NADPH + H+ (R00114, EC 1.4.1.13). Catalysed by glutamate synthase (NADPH) small chain: gltA, O0235_14165.
- L-Glutamate => L-Glutamine. ATP + L-Glutamate + Ammonia <=> ADP + Orthophosphate + L-Glutamine (R00253, EC 6.3.1.2). Catalysed by glutamine synthetase: O0235_04985, glnA (O0235_05825).
- L-Glutamine => Ammonia + L-Glutamate. L-Glutamine + H2O <=> L-Glutamate + Ammonia (R00256, EC 3.5.1.2, 6.3.5.5). Catalysed by carbamoyl-phosphate synthase large subunit: carB (O0235_13160); carbamoyl-phosphate synthase small subunit: carA (O0235_13175); phosphoribosylformylglycinamidine synthase subunit PurQ / glutaminase: purQ (O0235_08030).
- L-Glutamine => Carbamoyl phosphate. 2 ATP + L-Glutamine + HCO3- + H2O <=> 2 ADP + Orthophosphate + L-Glutamate + Carbamoyl phosphate (R00575, EC 6.3.5.5). Catalysed by carbamoyl-phosphate synthase large subunit: carB; carbamoyl-phosphate synthase small subunit: carA.
- L-Glutamine => D-Glucosamine 6-phosphate. L-Glutamine + D-Fructose 6-phosphate <=> L-Glutamate + D-Glucosamine 6-phosphate (R00768, EC 2.6.1.16). Catalysed by glutamine---fructose-6-phosphate transaminase (isomerizing): glmS (O0235_14055).
- L-Glutamine => 5-Phosphoribosylamine. 5-Phosphoribosylamine + Diphosphate + L-Glutamate <=> L-Glutamine + 5-Phospho-alpha-D-ribose 1-diphosphate + H2O (R01072, EC 2.4.2.14). Catalysed by amidophosphoribosyltransferase: O0235_06240.
- Pyruvate => L-Alanine. L-Alanine + NAD+ + H2O <=> Pyruvate + Ammonia + NADH + H+ (R00396, EC 1.4.1.1). Catalysed by alanine dehydrogenase: ald (O0235_09785).
- L-Alanine => Pyruvate. L-Alanine + Glyoxylate <=> Pyruvate + Glycine (R00369, EC 2.6.1.44). Catalysed by alanine-glyoxylate transaminase / serine-glyoxylate transaminase / serine-pyruvate transaminase: O0235_11315.
- L-Aspartate => Oxaloacetate. L-Aspartate + H2O + Oxygen <=> Oxaloacetate + Ammonia + Hydrogen peroxide (R00357, EC 1.4.3.16). Catalysed by L-aspartate oxidase: O0235_14495.
- L-Aspartate <=> L-Asparagine. ATP + L-Aspartate + L-Glutamine + H2O <=> AMP + Diphosphate + L-Asparagine + L-Glutamate (R00578, EC 6.3.5.4). Catalysed by asparagine synthase (glutamine-hydrolysing): asnB (O0235_09895).
- L-Aspartate => N6-(1,2-Dicarboxyethyl)-AMP. GTP + IMP + L-Aspartate <=> GDP + Orthophosphate + N6-(1,2-Dicarboxyethyl)-AMP (R01135, EC 6.3.4.4). Catalysed by adenylosuccinate synthase: O0235_05695.
- N6-(1,2-Dicarboxyethyl)-AMP => Fumarate. N6-(1,2-Dicarboxyethyl)-AMP <=> Fumarate + AMP (R01083, EC 4.3.2.2). Catalysed by adenylosuccinate lyase: purB (O0235_00970).
- L-Aspartate => N-Carbamoyl-L-aspartate. Carbamoyl phosphate + L-Aspartate <=> Orthophosphate + N-Carbamoyl-L-aspartate (R01397, EC 2.1.3.2). Catalysed by aspartate carbamoyltransferase catalytic subunit: O0235_13185.
- L-Aspartate => N-(L-Arginino)succinate. ATP + L-Citrulline + L-Aspartate <=> AMP + Diphosphate + N-(L-Arginino)succinate (R01954, EC 6.3.4.5). Catalysed by argininosuccinate synthase: O0235_14325.

Compounds on the reference map, across all species
Ammonia; Pyruvate; L-Glutamate; 2-Oxoglutarate; Oxaloacetate; L-Alanine; Succinate; L-Aspartate; L-Glutamine; Fumarate; L-Asparagine; Citrate; Carbamoyl phosphate; Succinate semialdehyde; 4-Aminobutanoate; D-Glucosamine 6-phosphate; D-Aspartate; N-Carbamoyl-L-aspartate; 2-Oxoglutaramate; N-Acetyl-L-aspartate; 2-Oxosuccinamate; 5-Phosphoribosylamine; N-(L-Arginino)succinate; N6-(1,2-Dicarboxyethyl)-AMP; (S)-1-Pyrroline-5-carboxylate; N-Acetylaspartylglutamate; beta-Citryl-L-glutamate; N-Acetylaspartylglutamylglutamate

Related pathways
- Glycolysis / Gluconeogenesis; Citrate cycle (TCA cycle); Arginine biosynthesis; Purine metabolism; Pyrimidine metabolism; Glycine, serine and threonine metabolism; Monobactam biosynthesis; Lysine biosynthesis; Arginine and proline metabolism; Histidine metabolism; beta-Alanine metabolism; Cyanoamino acid metabolism; D-Amino acid metabolism; Glutathione metabolism; Amino sugar and nucleotide sugar metabolism; Pyruvate metabolism; Glyoxylate and dicarboxylate metabolism; Butanoate metabolism; C5-Branched dibasic acid metabolism; Nicotinate and nicotinamide metabolism; Pantothenate and CoA biosynthesis; Porphyrin metabolism; Nitrogen metabolism
